A KEGG organism pathway
Organism: Telmatherina bonti
The steps and any description are KEGG's general ones. This genome's genes are matched to them by orthology.
Only part of this genome's gene assignments is listed here.

Reaction sequence 1 (genes listed for only part of it)
1. Ethanolamine => Ethanolamine phosphate. ATP + Ethanolamine <=> ADP + Ethanolamine phosphate (R01468, EC 2.7.1.82). Catalysed by choline/ethanolamine kinase: chka (306761677).
2. Ethanolamine phosphate => CDP-ethanolamine. CTP + Ethanolamine phosphate <=> Diphosphate + CDP-ethanolamine (R02038, EC 2.7.7.14). Catalysed by ethanolamine-phosphate cytidylyltransferase: LOC306765491 (306765491), pcyt2 (306774978).
3. CDP-ethanolamine => Phosphatidylethanolamine. Reaction R02057.

Reaction sequence 2 (genes listed for only part of it)
1. Choline => Choline phosphate. ATP + Choline <=> ADP + Choline phosphate (R01021, EC 2.7.1.32). Catalysed by choline/ethanolamine kinase: chka.
2. Choline phosphate => CDP-choline. CTP + Choline phosphate <=> Diphosphate + CDP-choline (R01890, EC 2.7.7.15). Catalysed by choline-phosphate cytidylyltransferase: pcyt1aa (306758301), LOC306761287 (306761287), pcyt1ba (306770739).
3. CDP-choline => Phosphatidylcholine. Reaction R01321.

Further reactions
- Acetylcholine => Choline. Acetylcholine + H2O <=> Choline + Acetate (R01026, EC 3.1.1.7). Catalysed by acetylcholinesterase: ache (306768966).
- Phosphatidate => 1,2-Diacyl-sn-glycerol. Phosphatidate + H2O <=> 1,2-Diacyl-sn-glycerol + Orthophosphate (R02239, EC 3.1.3.4). Catalysed by phospholipid phosphatase: LOC306758143 (306758143), plpp3 (306759408), plpp2b (306760015), LOC306764418 (306764418), ppap2d (306765509), plpp1a (306768410), LOC306772107 (306772107), LOC306774955 (306774955); phosphatidate phosphatase LPIN: lpin2 (306758296), lpin1a (306761861), lpin1b (306767875), LOC306770499 (306770499).
- Phosphatidylcholine => 1-Acyl-sn-glycero-3-phosphocholine. Phosphatidylcholine + H2O <=> 1-Acyl-sn-glycero-3-phosphocholine + Fatty acid (R01315, EC 3.1.1.4). Catalysed by secretory phospholipase A2: pla2g10 (306765511), LOC306768671 (306768671), pla2g12a (306774505), LOC306774581 (306774581); cytosolic phospholipase A2: pla2g4ab (306759372); calcium-independent phospholipase A2: pla2g6 (306774852).
- 1-Acyl-sn-glycero-3-phosphocholine => sn-Glycero-3-phosphocholine. 1-Acyl-sn-glycero-3-phosphocholine + H2O <=> sn-Glycero-3-phosphocholine + Fatty acid (R02746, EC 3.1.1.5). Catalysed by lysophospholipase III: pla2g15 (306769857); lysophospholipid hydrolase: pnpla7b (306764430), pnpla7a (306767907), pnpla6 (306774611).
- sn-Glycero-3-phosphocholine => sn-Glycerol 3-phosphate + Choline. sn-Glycero-3-phosphocholine + H2O <=> Choline + sn-Glycerol 3-phosphate (R01030, EC 3.1.4.2). Catalysed by glycerophosphocholine phosphodiesterase: gdpd5b (306760492).
- Glycerone phosphate => Acylglycerone phosphate. Acyl-CoA + Glycerone phosphate <=> CoA + Acylglycerone phosphate (R01013, EC 2.3.1.42). Catalysed by glyceronephosphate O-acyltransferase: LOC306767201 (306767201), gnpat (306767700).
- 1-Acyl-sn-glycerol 3-phosphate => Phosphatidate. Phosphatidate + CoA <=> 1-Acyl-sn-glycerol 3-phosphate + Acyl-CoA (R02241, EC 2.3.1.51). Catalysed by lysocardiolipin and lysophospholipid acyltransferase: lclat1 (306772418); lysophosphatidic acid acyltransferase / lysophosphatidylinositol acyltransferase: agpat4 (306762678), agpat3 (306766678).
- 2-Acyl-sn-glycero-3-phosphocholine => sn-Glycero-3-phosphocholine. 2-Acyl-sn-glycero-3-phosphocholine + H2O <=> sn-Glycero-3-phosphocholine + Fatty acid (R02747, EC 3.1.1.5). Catalysed by lysophospholipase II: lypla2 (306770183); lysophospholipid hydrolase: pnpla7b, pnpla7a, pnpla6.
- Phosphatidylethanolamine => Ethanolamine phosphate + 1,2-Diacyl-sn-glycerol. Phosphatidylethanolamine + H2O <=> 1,2-Diacyl-sn-glycerol + Ethanolamine phosphate (R02052, EC 3.1.4.62). Catalysed by sphingomyelin synthase / ceramide phosphoethanolamine synthase / phosphatidylethanolamine phospholipase C: sgms1a (306762527), sgms2b (306769065), sgms2a (306774323); ceramide phosphoethanolamine synthase / phosphatidylethanolamine phospholipase C: LOC306762235 (306762235).
- Phosphatidylethanolamine => 1-Acyl-sn-glycero-3-phosphoethanolamine. Phosphatidylethanolamine + H2O <=> 1-Acyl-sn-glycero-3-phosphoethanolamine + Fatty acid (R02053, EC 3.1.1.4). Catalysed by secretory phospholipase A2: pla2g10, LOC306768671, pla2g12a, LOC306774581; cytosolic phospholipase A2: pla2g4ab; calcium-independent phospholipase A2: pla2g6.
- 1-Acyl-sn-glycero-3-phosphoethanolamine => sn-Glycero-3-phosphoethanolamine. 1-Acyl-sn-glycero-3-phosphoethanolamine + H2O <=> Fatty acid + sn-Glycero-3-phosphoethanolamine (R03416, EC 3.1.1.5). Catalysed by lysophospholipid hydrolase: pnpla7b, pnpla7a, pnpla6.
- sn-Glycero-3-phosphoethanolamine => Ethanolamine + sn-Glycerol 3-phosphate. sn-Glycero-3-phosphoethanolamine + H2O <=> Ethanolamine + sn-Glycerol 3-phosphate (R01470, EC 3.1.4.2). Catalysed by glycerophosphocholine phosphodiesterase: gdpd5b.
- 2-Acyl-sn-glycero-3-phosphoethanolamine => sn-Glycero-3-phosphoethanolamine. 2-Acyl-sn-glycero-3-phosphoethanolamine + H2O <=> Fatty acid + sn-Glycero-3-phosphoethanolamine (R03417, EC 3.1.1.5). Catalysed by lysophospholipase II: lypla2; lysophospholipid hydrolase: pnpla7b, pnpla7a, pnpla6.
- Monolysocardiolipin => Cardiolipin. Acyl-CoA + Monolysocardiolipin <=> CoA + Cardiolipin (R09037, EC 2.3.1.-). Catalysed by lysocardiolipin and lysophospholipid acyltransferase: lclat1.
- 1-Acylglycerophosphoinositol => 1-Phosphatidyl-D-myo-inositol. Acyl-CoA + 1-Acylglycerophosphoinositol <=> CoA + 1-Phosphatidyl-D-myo-inositol (R09034, EC 2.3.1.-). Catalysed by lysocardiolipin and lysophospholipid acyltransferase: lclat1; lysophospholipid acyltransferase 7: mboat7 (306756547); lysophosphatidic acid acyltransferase / lysophosphatidylinositol acyltransferase: agpat4, agpat3.
- 1-Acyl-sn-glycero-3-phosphoglycerol => Phosphatidylglycerol. Acyl-CoA + 1-Acyl-sn-glycero-3-phosphoglycerol <=> CoA + Phosphatidylglycerol (R09036, EC 2.3.1.-). Catalysed by lysocardiolipin and lysophospholipid acyltransferase: lclat1; lysophosphatidylglycerol acyltransferase 1: lpgat1 (306767106).

Name of this pathway: Glycerophospholipid metabolism - Telmatherina bonti
KEGG pathway tbt00564
Class: Metabolism > Lipid metabolism

Modules complete in this genome
- Phosphatidylethanolamine (PE) biosynthesis, ethanolamine => PE (M00092)
